# Pentose phosphate pathway - Mycobacterium saskatchewanense
KEGG pathway msak00030
Organism: Mycobacterium saskatchewanense (Prokaryotes > Bacteria > Actinomycetota > Mycobacterium)
Genes are placed on KEGG's reference pathway by orthology. The organism may not use every step.
Class: Metabolism > Carbohydrate metabolism

The pentose phosphate pathway is a process of glucose turnover that produces NADPH as reducing equivalents and pentoses as essential parts of nucleotides. There are two different phases in the pathway. One is irreversible oxidative phase in which glucose-6P is converted to ribulose-5P by oxidative decarboxylation, and NADPH is generated. The other is reversible non-oxidative phase in which phosphorylated sugars are interconverted to generate xylulose-5P, ribulose-5P, and ribose-5P. Phosphoribosyl pyrophosphate (PRPP) formed from ribose-5P is an activated compound used in the biosynthesis of histidine and purine/pyrimidine nucleotides. This pathway map also shows the Entner-Doudoroff pathway where 6-P-gluconate is dehydrated and then cleaved into pyruvate and glyceraldehyde-3P.

[Pentose phosphate pathway (Pentose phosphate cycle) (module M00004, complete in this genome)]
Step 1: beta-D-Glucose 6-phosphate => D-Glucono-1,5-lactone 6-phosphate. beta-D-Glucose 6-phosphate + NADP+ <=> D-Glucono-1,5-lactone 6-phosphate + NADPH + H+ (R02736, EC 1.1.1.363, 1.1.1.49). Catalysed by glucose-6-phosphate 1-dehydrogenase: zwf2 (MSAS_02170), zwf (MSAS_08860), zwf1 (MSAS_21900). Alternatively: beta-D-Glucose 6-phosphate + NAD+ <=> D-Glucono-1,5-lactone 6-phosphate + NADH + H+ (R10907, EC 1.1.1.363). Catalysed by glucose-6-phosphate 1-dehydrogenase: zwf2, zwf, zwf1.
Step 2: D-Glucono-1,5-lactone 6-phosphate => 6-Phospho-D-gluconate. D-Glucono-1,5-lactone 6-phosphate + H2O <=> 6-Phospho-D-gluconate (R02035, EC 3.1.1.31). Catalysed by 6-phosphogluconolactonase: pgl (MSAS_02150).
Step 3: 6-Phospho-D-gluconate => D-Ribulose 5-phosphate. 6-Phospho-D-gluconate + NADP+ <=> D-Ribulose 5-phosphate + CO2 + NADPH + H+ (R01528, EC 1.1.1.44). Catalysed by 6-phosphogluconate dehydrogenase: gnd (MSAS_07140), gnd2 (MSAS_21890). Alternatively: 6-Phospho-D-gluconate + NAD+ <=> D-Ribulose 5-phosphate + CO2 + NADH + H+ (R10221, EC 1.1.1.343). Catalysed by 6-phosphogluconate dehydrogenase: gnd, gnd2.
Step 4: D-Ribulose 5-phosphate <=> D-Xylulose 5-phosphate (R01529, EC 5.1.3.1). Catalysed by ribulose-phosphate 3-epimerase: rpe (MSAS_01790), MSAS_22880.
Step 5: From the product of step 3: D-Ribulose 5-phosphate <=> D-Ribose 5-phosphate. D-Ribose 5-phosphate <=> D-Ribulose 5-phosphate (R01056, EC 5.3.1.6). Catalysed by ribose 5-phosphate isomerase B: rpiB (MSAS_16770).
Step 6: D-Ribose 5-phosphate + D-Xylulose 5-phosphate <=> Sedoheptulose 7-phosphate + D-Glyceraldehyde 3-phosphate. Sedoheptulose 7-phosphate + D-Glyceraldehyde 3-phosphate <=> D-Ribose 5-phosphate + D-Xylulose 5-phosphate (R01641, EC 2.2.1.1). Catalysed by transketolase: tkt_1 (MSAS_02190), tkt_2 (MSAS_22890).
Step 7: Sedoheptulose 7-phosphate + D-Glyceraldehyde 3-phosphate <=> D-Erythrose 4-phosphate + D-Fructose 6-phosphate (R08575, EC 2.2.1.2). Catalysed by transaldolase: tal (MSAS_02180).
Step 8: D-Erythrose 4-phosphate + D-Xylulose 5-phosphate <=> D-Fructose 6-phosphate + D-Glyceraldehyde 3-phosphate. D-Fructose 6-phosphate + D-Glyceraldehyde 3-phosphate <=> D-Erythrose 4-phosphate + D-Xylulose 5-phosphate (R01067, EC 2.2.1.1). Catalysed by transketolase: tkt_1, tkt_2.
Step 9: D-Fructose 6-phosphate <=> alpha-D-Glucose 6-phosphate. alpha-D-Glucose 6-phosphate <=> D-Fructose 6-phosphate (R13199, EC 5.3.1.9). Catalysed by glucose-6-phosphate isomerase: pgi (MSAS_24450).
Step 10: alpha-D-Glucose 6-phosphate <=> beta-D-Glucose 6-phosphate (R02739, EC 5.3.1.9). Catalysed by glucose-6-phosphate isomerase: pgi.

[Formaldehyde assimilation, ribulose monophosphate pathway (module M00345, partly present)]
Step 1: D-Ribulose 5-phosphate + Formaldehyde <=> D-arabino-Hex-3-ulose 6-phosphate. Reaction R05338. No gene is listed for this step.
Step 2: D-arabino-Hex-3-ulose 6-phosphate <=> D-Fructose 6-phosphate. Reaction R05339. No gene is listed for this step.
Step 3: D-Fructose 6-phosphate => D-Fructose 1,6-bisphosphate. ATP + D-Fructose 6-phosphate <=> ADP + D-Fructose 1,6-bisphosphate (R00756, EC 2.7.1.11). Catalysed by 6-phosphofructokinase 2: pfkB (MSAS_49830); ATP-dependent phosphofructokinase / diphosphate-dependent phosphofructokinase: pfkA (MSAS_53160).
Step 4: D-Fructose 1,6-bisphosphate <=> D-Glyceraldehyde 3-phosphate. D-Fructose 1,6-bisphosphate <=> Glycerone phosphate + D-Glyceraldehyde 3-phosphate (R01068, EC 4.1.2.13). Catalysed by fructose-bisphosphate aldolase, class I: fbaB (MSAS_22850), MSAS_35320; fructose-bisphosphate aldolase, class II: fba (MSAS_40470).

[Further reactions]
  D-Ribose 5-phosphate <=> 5-Phospho-alpha-D-ribose 1-diphosphate. ATP + D-Ribose 5-phosphate <=> AMP + 5-Phospho-alpha-D-ribose 1-diphosphate (R01049, EC 2.7.6.1). Catalysed by ribose-phosphate pyrophosphokinase: prs_1 (MSAS_14020), prs_2 (MSAS_23310).
  D-Xylulose 5-phosphate => D-Glyceraldehyde 3-phosphate. D-Xylulose 5-phosphate + Orthophosphate <=> Acetyl phosphate + D-Glyceraldehyde 3-phosphate + H2O (R01621, EC 4.1.2.9). Catalysed by xylulose-5-phosphate/fructose-6-phosphate phosphoketolase: xfp (MSAS_07340).
  D-Fructose 6-phosphate <=> D-Fructose 1,6-bisphosphate. Diphosphate + D-Fructose 6-phosphate <=> Orthophosphate + D-Fructose 1,6-bisphosphate (R00764, EC 2.7.1.90). Catalysed by ATP-dependent phosphofructokinase / diphosphate-dependent phosphofructokinase: pfkA.
  D-Fructose 1,6-bisphosphate => D-Fructose 6-phosphate. D-Fructose 1,6-bisphosphate + H2O <=> D-Fructose 6-phosphate + Orthophosphate (R00762, EC 3.1.3.11). Catalysed by fructose-1,6-bisphosphatase I / sedoheptulose-1,7-bisphosphatase: fbp (MSAS_22660); fructose-1,6-bisphosphatase II: glpX (MSAS_22280).
  alpha-D-Glucose 6-phosphate <=> beta-D-Fructose 6-phosphate (R02740, EC 5.3.1.9). Catalysed by glucose-6-phosphate isomerase: pgi.
  D-Gluconic acid => 6-Phospho-D-gluconate. ATP + D-Gluconic acid <=> ADP + 6-Phospho-D-gluconate (R01737, EC 2.7.1.12). Catalysed by gluconokinase: aroK_2 (MSAS_09970).
  D-Ribose <=> D-Ribose 5-phosphate. ATP + D-Ribose <=> ADP + D-Ribose 5-phosphate (R01051, EC 2.7.1.15). Catalysed by ribokinase: rbsK (MSAS_13930).
  alpha-D-Ribose 1-phosphate <=> D-Ribose 5-phosphate (R01057, EC 5.4.2.2). Catalysed by phosphoglucomutase: pgmA (MSAS_51340).
  2-Deoxy-D-ribose 5-phosphate <=> D-Glyceraldehyde 3-phosphate. 2-Deoxy-D-ribose 5-phosphate <=> D-Glyceraldehyde 3-phosphate + Acetaldehyde (R01066, EC 4.1.2.4). Catalysed by deoxyribose-phosphate aldolase: deoC (MSAS_42010).
  Deoxyribose <=> 2-Deoxy-D-ribose 5-phosphate. 2-Deoxy-D-ribose 5-phosphate + ADP <=> Deoxyribose + ATP (R02750, EC 2.7.1.15). Catalysed by ribokinase: rbsK.

[Compounds on the reference map, across all species]
Pyruvate; D-Glucose; D-Fructose 6-phosphate; D-Ribose 5-phosphate; D-Glyceraldehyde 3-phosphate; 5-Phospho-alpha-D-ribose 1-diphosphate; D-Ribose; 3-Phospho-D-glycerate; D-Glucono-1,5-lactone; D-Ribulose 5-phosphate; 2-Dehydro-3-deoxy-D-gluconate; beta-D-Glucose; D-Xylulose 5-phosphate; D-Gluconic acid; D-Glycerate; D-Erythrose 4-phosphate; 6-Phospho-D-gluconate; D-Fructose 1,6-bisphosphate; D-Glyceraldehyde; alpha-D-Ribose 1-phosphate; 2-Phospho-D-glycerate; alpha-D-Glucose 6-phosphate; 2-Deoxy-D-ribose 1-phosphate; 2-Deoxy-D-ribose 5-phosphate; D-Ribose 1,5-bisphosphate; beta-D-Glucose 6-phosphate; D-Ribulose 1,5-bisphosphate; 6-Phospho-2-dehydro-D-gluconate; D-Glucono-1,5-lactone 6-phosphate; Deoxyribose; Sedoheptulose; 2-Amino-2-deoxy-D-gluconate; 2-Dehydro-3-deoxy-6-phospho-D-gluconate; Sedoheptulose 7-phosphate; D-arabino-Hex-3-ulose 6-phosphate; 2-Keto-D-gluconic acid; D-Glucosaminate-6-phosphate

[Modules complete in this genome]
  Pentose phosphate pathway (Pentose phosphate cycle) (M00004)
  PRPP biosynthesis, ribose-5P => PRPP (M00005)
  Pentose phosphate pathway, oxidative phase, glucose-6P => ribulose-5P (M00006)
  Pentose phosphate pathway, non-oxidative phase, fructose-6P => ribose-5P (M00007)

[Related pathways]
  Glycolysis / Gluconeogenesis; Pentose and glucuronate interconversions; Galactose metabolism; Purine metabolism; Pyrimidine metabolism; Histidine metabolism; Glyoxylate and dicarboxylate metabolism; Vitamin B6 metabolism
